Organism: Candidatus Competibacter denitrificans Run_A_D11. Proteins placed by automatic annotation (unreviewed entries).

Member. Genes: hypF (BN873_720014, W6MC82)
  C-terminal L-cysteinyl-[HypE protein] + carbamoyl phosphate + ATP + H2O = C-terminal S-carboxamide-L-cysteinyl-[HypE protein] + AMP + phosphate + diphosphate + H(+) [RHEA:55636]

Pathway: [NiFe] hydrogenase maturation (protein modification) in Candidatus Competibacter denitrificans Run_A_D11.
